AMP biosynthesis via salvage pathway in Minwuia thermotolerans

Class: Purine metabolism. Proteins placed by automatic annotation (unreviewed entries).

Sub-pathway: AMP from ADP
Step 1 of 1: adenylate kinase (EC 2.7.4.3). Genes: adk (CVT23_16230, A0A2M9FYG6)
  AMP + ATP = 2 ADP [RHEA:12973]

Sub-pathway: AMP from adenine
Step 1 of 1: adenine phosphoribosyltransferase (EC 2.4.2.7). Genes: apt (CVT23_14350, A0A2M9G0C9)
  AMP + diphosphate = 5-phospho-alpha-D-ribose 1-diphosphate + adenine [RHEA:16609]
